Organism: Eremococcus coleocola ACS-139-V-Col8. Proteins placed by automatic annotation (unreviewed entries).

Member: 3-hydroxyacyl-CoA dehydrogenase (EC 1.1.1.35). Genes: HMPREF9257_0370 (E4KR71)
  a (3S)-3-hydroxyacyl-CoA + NAD(+) = a 3-oxoacyl-CoA + NADH + H(+) [RHEA:22432]

Pathway: fatty acid beta-oxidation (lipid metabolism) in Eremococcus coleocola ACS-139-V-Col8.
